Cyanoamino acid metabolism - Synechococcus elongatus PCC 7942 = FACHB-805
KEGG pathway syf00460
Organism: Synechococcus elongatus PCC 7942 = FACHB-805 (Prokaryotes > Bacteria > Cyanobacteriota > Synechococcus)
Projected from a reference pathway through KEGG orthologs, so not all of it need apply to this organism.
Class: Metabolism > Metabolism of other amino acids

Reactions:
- alpha-Aminopropiononitrile => Alanine. alpha-Aminopropiononitrile + 2 H2O <=> Alanine + Ammonia (R03542, EC 3.5.5.1). Catalysed by nitrilase: Synpcc7942_0839.
- gamma-Amino-gamma-cyanobutanoate => Glutamate. gamma-Amino-gamma-cyanobutanoate + 2 H2O <=> Glutamate + Ammonia (R01887, EC 3.5.5.1). Catalysed by nitrilase: Synpcc7942_0839.
- L-Asparagine => L-Aspartate. L-Asparagine + H2O <=> L-Aspartate + Ammonia (R00485, EC 3.5.1.1). Catalysed by L-asparaginase: Synpcc7942_0166.
- 3-Cyano-L-alanine => gamma-Glutamyl-beta-cyanoalanine. 3-Cyano-L-alanine + L-Glutamate <=> gamma-Glutamyl-beta-cyanoalanine + H2O (R03970, EC 2.3.2.2). Catalysed by gamma-glutamyltranspeptidase / glutathione hydrolase: Synpcc7942_B2624, Synpcc7942_0185.
- 3-Aminopropiononitrile => gamma-Glutamyl-beta-aminopropiononitrile. 3-Aminopropiononitrile + L-Glutamate <=> gamma-Glutamyl-beta-aminopropiononitrile + H2O (R03971, EC 2.3.2.2). Catalysed by gamma-glutamyltranspeptidase / glutathione hydrolase: Synpcc7942_B2624, Synpcc7942_0185.
- Dhurrin => (S)-4-Hydroxymandelonitrile. Dhurrin + H2O <=> (S)-4-Hydroxymandelonitrile + beta-D-Glucose (R10035, EC 3.2.1.21). Catalysed by beta-glucosidase: Synpcc7942_0354.
- Glycine <=> L-Serine. 5,10-Methylenetetrahydrofolate + Glycine + H2O <=> Tetrahydrofolate + L-Serine (R00945, EC 2.1.2.1). Catalysed by glycine hydroxymethyltransferase: Synpcc7942_0282.
- Prunasin => Mandelonitrile. Prunasin + H2O <=> Mandelonitrile + D-Glucose (R02558, EC 3.2.1.21). Catalysed by beta-glucosidase: Synpcc7942_0354.
- Amygdalin => Prunasin. Prunasin + D-Glucose <=> Amygdalin + H2O (R02985, EC 3.2.1.21). Catalysed by beta-glucosidase: Synpcc7942_0354.
- Lotaustralin => (2R)-2-Hydroxy-2-methylbutanenitrile. Lotaustralin + H2O <=> (2R)-2-Hydroxy-2-methylbutanenitrile + beta-D-Glucose (R10039, EC 3.2.1.21). Catalysed by beta-glucosidase: Synpcc7942_0354.
- Linamarin => Acetone cyanohydrin. Linamarin + H2O <=> Acetone cyanohydrin + beta-D-Glucose (R10040, EC 3.2.1.21). Catalysed by beta-glucosidase: Synpcc7942_0354.
